Fatty acid biosynthesis in Avibacterium avium

Class: Lipid metabolism. Proteins placed by automatic annotation (unreviewed entries).

Member: enoyl-[acyl-carrier-protein] reductase (NADH) (EC 1.3.1.9). Genes: fabI (NCTC11297_01841, A0A379ASW8)
  a 2,3-saturated acyl-[ACP] + NAD(+) = a (2E)-enoyl-[ACP] + NADH + H(+) [RHEA:10240]
Member: beta-ketoacyl-[acyl-carrier-protein] synthase III (EC 2.3.1.180). Genes: fabH (NCTC11297_00220, A0A379ANF6)
  malonyl-[ACP] + acetyl-CoA + H(+) = 3-oxobutanoyl-[ACP] + CO2 + CoA [RHEA:12080]
Member: 3-hydroxyacyl-[acyl-carrier-protein] dehydratase (EC 4.2.1.59); trans-2-decenoyl-[acyl-carrier-protein] isomerase (EC 5.3.3.14). Genes: fabA (NCTC11297_01440, A0A379ART6)
  a (3R)-hydroxyacyl-[ACP] = a (2E)-enoyl-[ACP] + H2O [RHEA:13097]
  (3R)-hydroxydecanoyl-[ACP] = (2E)-decenoyl-[ACP] + H2O [RHEA:41860]
  (2E)-decenoyl-[ACP] = (3Z)-decenoyl-[ACP] [RHEA:23568]
Member: 3-oxoacyl-[acyl-carrier-protein] reductase (EC 1.1.1.100). Genes: fabG (NCTC11297_00222, A0A379ANP8)
  a (3R)-hydroxyacyl-[ACP] + NADP(+) = a 3-oxoacyl-[ACP] + NADPH + H(+) [RHEA:17397]
Member: beta-ketoacyl-[acyl-carrier-protein] synthase I (EC 2.3.1.41). Genes: fabB (NCTC11297_01938, A0A379ATB5)
  a fatty acyl-[ACP] + malonyl-[ACP] + H(+) = a 3-oxoacyl-[ACP] + holo-[ACP] + CO2 [RHEA:22836]
  (3Z)-decenoyl-[ACP] + malonyl-[ACP] + H(+) = 3-oxo-(5Z)-dodecenoyl-[ACP] + holo-[ACP] + CO2 [RHEA:54940]
Other members. Genes: accB (NCTC11297_00203, A0A379APF8), acpP (NCTC11297_00223, A0A379APH9)
